PreQ0 Metabolism (SMP0461001)

Organism: Alistipes shahii WAL 8301
Category: Metabolite Pathway / Metabolic
Propagated by homology from SMP0001907

Reactions among these elements
1. 6-Carboxy-5,6,7,8-tetrahydropterin + Hydrogen Ion => 7-Deaza-7-carboxyguanine + Ammonium
2. 7-Aminomethyl-7-carbaguanine <=> 7-Aminomethyl-7-deazaguanosine
3. 7-aminomethyl-7-deazaguanosine34 in tRNA + S-Adenosylmethionine => Hydrogen Ion + L-Methionine + Adenine + epoxyqueuosine; catalysed by S-adenosylmethionine:tRNA ribosyltransferase-isomerase

Proteins
GTP cyclohydrolase 1; Argininosuccinate synthase; S-adenosylmethionine:tRNA ribosyltransferase-isomerase

Genes in the diagram
AL1_28820

Compounds and other labels in the diagram
6-Carboxy-5,6,7,8-tetrahydropterin; 7,8-dihydroneopterin 3'-triphosphate; 7-Aminomethyl-7-carbaguanine; 7-Aminomethyl-7-deazaguanosine; 7-aminomethyl-7-deazaguanosine34 in tRNA; 7-Cyano-7-carbaguanine; 7-Deaza-7-carboxyguanine; Acetaldehyde; Adenine; Adenosine diphosphate; Adenosine triphosphate; Ammonium; epoxyqueuosine; Formic acid; Guanine; Guanosine triphosphate; Hydrogen Ion; L-Methionine; NADP; NADPH; Phosphate; Queuine; S-Adenosylmethionine; Triphosphate; tRNA guanine; Water; Zinc (II) ion

Summary
PreQ0 or 7-cyano-7-carbaguanine is biosynthesized by degrading GTP. GTP first interacts with water through a GTP cyclohydrolase resulting in the release of a formate, a hydrogen ion and a 7,8-dihydroneopterin 3'-triphosphate. The latter compound then interacts with water through a 6-carboxy-5,6,7,8-tetrahydropterin synthase resulting in a acetaldehyde, triphosphate, 2 hydrogen ion and 6-carboxy-5,6,7,8-tetrahydropterin. The latter compound then reacts spontaneously with a hydrogen ion resulting in the release of a ammonium molecule and a 7-carboxy-7-deazaguanine. This compound then interacts with ATP and ammonium through 7-cyano-7-deazaguanine synthase resulting in the release of water, phosphate, ADP, hydrogen ion and a 7-cyano-7-carbaguanine. The degradation of 7-cyano-7-deazaguanine can lead to produce a preQ1 or a queuine by reacting with 3 hydrogen ions and 2 NADPH through a 7-cyano-7-deazaguanine reductase. PreQ1 then interacts with a guanine 34 in tRNA through a tRNA-guanine transglycosylase resulting in a release of a guanine and a 7-aminomethyl-7-deazaguanosine 34 in tRNA. This nucleic acid then interacts with SAM through a S-adenosylmethionine tRNA ribosyltransferase-isomerase resulting in a release of a hydrogen ion, L-methionine, adenine and an epoxyqueuosine